Hexose metabolism in Zostera marina

Class: Carbohydrate metabolism. Proteins placed by automatic annotation (unreviewed entries).

Member: aldose 1-epimerase (EC 5.1.3.3). Genes: ZOSMA_68G00790 (A0A0K9NTV6)
  alpha-D-glucose = beta-D-glucose [RHEA:10264]
Member: hexokinase (EC 2.7.1.1); glucokinase (EC 2.7.1.2). Genes: ZOSMA_323G00130 (A0A0K9PAV6), ZOSMA_315G00020 (A0A0K9PBR7), ZOSMA_23G01440 (A0A0K9PJR8)
  D-glucose + ATP = D-glucose 6-phosphate + ADP + H(+) [RHEA:17825]
  a D-hexose + ATP = a D-hexose 6-phosphate + ADP + H(+) [RHEA:22740]
  D-fructose + ATP = D-fructose 6-phosphate + ADP + H(+) [RHEA:16125]
